# Peroxisome - Arthrobacter polaris
KEGG pathway apoa04146
Organism: Arthrobacter polaris (Prokaryotes > Bacteria > Actinomycetota > Arthrobacter)
The steps and any description are KEGG's general ones. This genome's genes are matched to them by orthology.
Only part of this genome's gene assignments is listed here.
Class: Cellular Processes > Transport and catabolism

## Genes
J0916_01845: NADP-dependent isocitrate dehydrogenase [K00031; EC 1.1.1.42]
J0916_03950: long-chain fatty acid--CoA ligase [K01897; EC 6.2.1.3]
J0916_04470: long-chain fatty acid--CoA ligase [K01897; EC 6.2.1.3]
J0916_12685: catalase [K03781; EC 1.11.1.6]
J0916_06965: superoxide dismutase [K04564; EC 1.15.1.1]
